Purine biosynthesis in Constantimarinum furrinae ALE3EI

Genome GCF_014295415.1 (Bacteroidota); 16 of 20 orthologous groups present.

- PurF, Glutamine phosphoribosylpyrophosphate amidotransferase (COG0034; EC 2.4.2.14): ALE3EI_RS05035 (WP_186991522.1, 632 aa)
  5-phospho-beta-D-ribosylamine + L-glutamate + diphosphate = 5-phospho-alpha-D-ribose 1-diphosphate + L-glutamine + H2O
- PurD, Phosphoribosylamine-glycine ligase (COG0151; EC 6.3.4.13): ALE3EI_RS04510 (WP_186991272.1, 424 aa)
  5-phospho-beta-D-ribosylamine + glycine + ATP = N(1)-(5-phospho-beta-D-ribosyl)glycinamide + ADP + phosphate + H(+)
- PurN, Folate-dependent phosphoribosylglycinamide formyltransferase (COG0299; EC 2.1.2.2): ALE3EI_RS05050 (WP_186991528.1, 211 aa)
  N(1)-(5-phospho-beta-D-ribosyl)glycinamide + (6R)-10-formyltetrahydrofolate = N(2)-formyl-N(1)-(5-phospho-beta-D-ribosyl)glycinamide + (6S)-5,6,7,8-tetrahydrofolate + H(+)
- PurT, Formate-dependent phosphoribosylglycinamide formyltransferase (COG0027; EC 2.1.2.-): ALE3EI_RS01590 (WP_186990167.1, 387 aa)
- PurL1, Phosphoribosylformylglycinamidine (FGAM) synthase, synthetase domain (COG0046; EC 6.3.5.3): ALE3EI_RS09795 (WP_186988188.1, 1225 aa)
  N(2)-formyl-N(1)-(5-phospho-beta-D-ribosyl)glycinamide + L-glutamine + ATP + H2O = 2-formamido-N(1)-(5-O-phospho-beta-D-ribosyl)acetamidine + L-glutamate + ADP + phosphate + H(+)
- PurL2, Phosphoribosylformylglycinamidine (FGAM) synthase, glutamine amidotransferase domain (COG0047; EC 6.3.5.3): ALE3EI_RS09795 (WP_186988188.1, 1225 aa)
  N(2)-formyl-N(1)-(5-phospho-beta-D-ribosyl)glycinamide + L-glutamine + ATP + H2O = 2-formamido-N(1)-(5-O-phospho-beta-D-ribosyl)acetamidine + L-glutamate + ADP + phosphate + H(+)
- PurM, Phosphoribosylaminoimidazole (AIR) synthetase (COG0150; EC 6.3.3.1): ALE3EI_RS01035 (WP_186989960.1, 392 aa)
  2-formamido-N(1)-(5-O-phospho-beta-D-ribosyl)acetamidine + ATP = 5-amino-1-(5-phospho-beta-D-ribosyl)imidazole + ADP + phosphate + H(+)
- PurK, Phosphoribosylaminoimidazole carboxylase (NCAIR synthetase) (COG0026; EC 6.3.4.18): ALE3EI_RS07320 (WP_186987637.1, 385 aa)
  5-amino-1-(5-phospho-beta-D-ribosyl)imidazole + hydrogencarbonate + ATP = 5-carboxyamino-1-(5-phospho-D-ribosyl)imidazole + ADP + phosphate + 2 H(+)
- PurE, Phosphoribosylcarboxyaminoimidazole (NCAIR) mutase (COG0041; EC 5.4.99.18): ALE3EI_RS07315 (WP_186987636.1, 162 aa)
  5-carboxyamino-1-(5-phospho-D-ribosyl)imidazole + H(+) = 5-amino-1-(5-phospho-D-ribosyl)imidazole-4-carboxylate
- PurC, Phosphoribosylaminoimidazole-succinocarboxamide (SAICAR) synthase (COG0152; EC 6.3.2.6): ALE3EI_RS12010 (WP_186988974.1, 317 aa)
  5-amino-1-(5-phospho-D-ribosyl)imidazole-4-carboxylate + L-aspartate + ATP = (2S)-2-[5-amino-1-(5-phospho-beta-D-ribosyl)imidazole-4-carboxamido]succinate + ADP + phosphate + 2 H(+)
- PurB, Adenylosuccinate lyase (COG0015; EC 4.3.2.2): ALE3EI_RS10005 (WP_186988255.1, 447 aa)
  (1) N(6)-(1,2-dicarboxyethyl)-AMP = fumarate + AMP. (2) (2S)-2-[5-amino-1-(5-phospho-beta-D-ribosyl)imidazole-4-carboxamido]succinate = 5-amino-1-(5-phospho-beta-D-ribosyl)imidazole-4-carboxamide + fumarate
- PurH, Phosphoribosylaminoimidazolecarboxamide formyltransferase (AICAR transformylase) (COG0138; EC 2.1.2.3): ALE3EI_RS02545 (WP_186990529.1, 510 aa)
  (6R)-10-formyltetrahydrofolate + 5-amino-1-(5-phospho-beta-D-ribosyl)imidazole-4-carboxamide = 5-formamido-1-(5-phospho-D-ribosyl)imidazole-4-carboxamide + (6S)-5,6,7,8-tetrahydrofolate
- PurA, Adenylosuccinate synthase (COG0104; EC 6.3.4.4): ALE3EI_RS09215 (WP_186987994.1, 423 aa)
  IMP + L-aspartate + GTP = N(6)-(1,2-dicarboxyethyl)-AMP + GDP + phosphate + 2 H(+)
- GuaB, IMP dehydrogenase/GMP reductase (COG0516; EC 1.1.1.205): ALE3EI_RS00335 (WP_186989698.1, 490 aa)
  IMP + NAD(+) + H2O = XMP + NADH + H(+)
- GuaA1, GMP synthase, glutamine amidotransferase domain (COG0518; EC 6.3.5.2): ALE3EI_RS08905 (WP_186987920.1, 509 aa)
  XMP + L-glutamine + ATP + H2O = GMP + L-glutamate + AMP + diphosphate + 2 H(+)
- GuaA2, GMP synthase, PP-ATPase domain/subunit (COG0519; EC 6.3.5.2): ALE3EI_RS08905 (WP_186987920.1, 509 aa)
  XMP + L-glutamine + ATP + H2O = GMP + L-glutamate + AMP + diphosphate + 2 H(+)
Not found in this genome: PurU (COG0788), PurS (COG1828), PurP (COG1759), PurO (COG3363)
